Propanoate metabolism in Lentilactobacillus kefiri
Subsystem of Lactobacillus kefiri strain OG2 (Tjmoutinho/Lactobacillus), a genome-scale metabolic model of Lentilactobacillus kefiri. It holds 7 reactions and 9 genes.
The model file names no subsystems; reactions are grouped by the subsystem or pathway that their identifiers have in BiGG, VMH, KEGG or MetaCyc, so a group may be only a fragment of its pathway.

- Pyruvate + D-methylmalonyl-CoA <=> Oxaloacetate + Propionyl-CoA in the cytosol. (S)-2-Methyl-3-oxopropanoyl-CoA:pyruvate carboxyltransferase (EC 2.1.3.1), encoded by 33962_._5_._peg_._1649.
- Pyruvate + Malonyl-CoA <=> Acetyl-CoA + Oxaloacetate in the cytosol. Malonyl-CoA:pyruvate carboxytransferase (EC 2.1.3.1), encoded by 33962_._5_._peg_._1649.
- Phosphate + Propionyl-CoA <=> CoA + Propionyl phosphate in the cytosol. propanoyl-CoA:phosphate propanoyltransferase (EC 2.3.1.-, 2.3.1.222, 2.3.1.8), encoded by 33962_._5_._peg_._568.
- ATP + Propionate <=> ADP + Propionyl phosphate in the cytosol. ATP:propanoate phosphotransferase (EC 2.7.2.1, 2.7.2.15), encoded by 33962_._5_._peg_._1382 or 33962_._5_._peg_._689.
- NADP + CoA + 3-Oxopropanoate <=> NADPH + H+ + Malonyl-CoA in the cytosol. 3-oxopropanoate:NADP+ oxidoreductase (CoA-malonylating) (EC 1.2.1.-, 1.2.1.18, 1.2.1.75), encoded by 33962_._5_._peg_._1735.
- NADH + H+ + Propanal <=> NAD + Optal in the cytosol. Propane-1,3-diol:NAD+ 1-oxidoreductase (EC 1.1.1.1, 1.1.1.202), encoded by 33962_._5_._peg_._1804.
- NAD + 2-Hydroxybutyrate <=> NADH + H+ + 2-Oxobutyrate in the cytosol. 2-Hydroxybutyrate:NAD+ oxidoreductase (EC 1.1.1.27), encoded by 33962_._5_._peg_._153 or 33962_._5_._peg_._1635 or 33962_._5_._peg_._1637.

Genes: 33962_._5_._peg_._1649, 33962_._5_._peg_._1735, 33962_._5_._peg_._568, 33962_._5_._peg_._1382, 33962_._5_._peg_._689, 33962_._5_._peg_._1804, 33962_._5_._peg_._153, 33962_._5_._peg_._1635, 33962_._5_._peg_._1637